Peptidoglycan recycling in Saccharomonospora marina XMU15

Class: Cell wall biogenesis. Proteins placed by automatic annotation (unreviewed entries).

Member: anhydro-N-acetylmuramic acid kinase (EC 2.7.1.170). Genes: anmK (SacmaDRAFT_1323, H5WZE0)
  1,6-anhydro-N-acetyl-beta-muramate + ATP + H2O = N-acetyl-D-muramate 6-phosphate + ADP + H(+) [RHEA:24952]
